Organism: Ornithorhynchus anatinus. Proteins placed by automatic annotation (unreviewed entries).

Member: non-specific serine/threonine protein kinase (EC 2.7.11.1). Genes: DCAF1 (F7A694)
  L-seryl-[protein] + ATP = O-phospho-L-seryl-[protein] + ADP + H(+) [RHEA:17989]
  L-threonyl-[protein] + ATP = O-phospho-L-threonyl-[protein] + ADP + H(+) [RHEA:46608]
Member: small monomeric GTPase (EC 3.6.5.2). Genes: RAB40C (A0A6I8NPH5), RAB40B (A0A6I8P3Z0)
  GTP + H2O = GDP + phosphate + H(+) [RHEA:19669]
Other members. Genes: WWP2 (F6PFU8), MYCBP2 (F6PGN0), MIB1 (F6PH02), UBR2 (F6PJ35), CHFR (F6PJG1), RNF170 (F6PM10), CRBN (F6PP35), HERC2 (F6PZY5), HECTD1 (F6Q9Q6), UBR3 (F6QE48), FBXO43 (F6QEL4), KLHL20 (F6QG34), ANAPC5 (F6QH91), CBLB (F6QKN5), WSB1 (F6QRC0), RNF2 (F6RA32), RNF168 (F6RZ42), UBE4B (F6S128), TRAF6 (F6S636), UBA6 (F6S9D2), HECW1 (F6SDU0), CUL5 (F6SG39), ASB18 (F6SQV7), ENSOANG00000009685.4 (F6SUG2), PRPF19 (F6SUK1), HECW2 (F6TGG1), SMURF1 (F6TJ28), FBXO9 (F6TN74), DTX2 (F6URG0), RNF146 (F6UT00), UBAC1 (F6V767), ANAPC4 (F6VID4), UHRF2 (F6VIL7), NEDD4L (F6VN71), NEDD4 (F6VTL6), LOC114815049 (F6VYB7), ENSOANG00000006408.4 (F6WIK4), SH3RF1 (F6WWJ7), CUL1 (F6X2V7), UBE4A (F6X8P8), RNF41 (F6XAB3), RNF40 (F6Z1N3), HUWE1 (F6ZDR6), SOCS3 (F6ZMJ9), RNF20 (F7A5J9), FBXO32 (F7A6U2), FBXL5 (F7AFK0), ASB17 (F7AJY1), ITCH (F7AY66), ASB10 (F7B5U6), RNF138 (F7B9I9), ASB3 (F7BE47), UHRF1 (F7BE55), WWP1 (F7BGK2), UBA7 (F7BTM7), CUL2 (F7CH55), ASB13 (F7CMQ8), FBXO5 (F7CRM2), KLHL17 (F7CVQ6), RNF182 (F7D323), FBXO31 (F7D3Y8), MYLIP (F7D7A7), RNF8 (F7DBM1), SPSB4 (F7DDW3), PELI1 (F7DJM8), RNF43 (F7DWG2), LMOD2 (F7E2X1), FBXO25 (F7E474), ASB2 (F7E6N4), ASB11 (F7E8P7), KLHL22 (F7E9T2), SMURF2 (F7EF57), UBE3A (F7EGK2), SPSB1 (F7EMS0), MARCHF11 (F7ESX6), KLHL15 (F7ETE0), CUL3 (F7F881), TRIP12 (F7FC33), CUL4B (F7FD80), RNF166 (F7FE34), KEAP1 (F7FEN4), DDB1 (F7FU40), ZNRF3 (F7FX77), LOC100082824 (F7FY75), ASB14 (F7G8G4), ASB8 (A0A6I8MXH6), ASB5 (A0A6I8MYW1), ASB1 (A0A6I8MZT1), CBLL1 (A0A6I8N3H1), ASB7 (A0A6I8N4P1), DTX3 (A0A6I8N5B3), ENSOANG00000047227.1 (A0A6I8N5C2), KLHL36 (A0A6I8N673), SYVN1 (A0A6I8N6P7), MKRN1 (A0A6I8N7S2), KLHL3 (A0A6I8N854), SPOP (A0A6I8N898), ASB12 (A0A6I8N8P4), SIAH1 (A0A6I8N8S2), UBR1 (A0A6I8NA37), WSB2 (A0A6I8NBA1), SPSB2 (A0A6I8NBW6), MIB2 (A0A6I8NC64), LTN1 (A0A6I8NDN9), ASB6 (A0A6I8NDS8), PARP2 (A0A6I8NEB5), ENSOANG00000042589.1 (A0A6I8NEL1), ENSOANG00000047116.1 (A0A6I8NG99), CBL (A0A6I8NGU5), SOCS1 (A0A6I8NGU7), UBA1 (A0A6I8NHB3), TULP4 (A0A6I8NJ21), FBXO45 (A0A6I8NK70), DCAF13 (A0A6I8NM83), CUL4A (A0A6I8NMS2), ANAPC16 (A0A6I8NPL2), TIPARP (A0A6I8NQ50), RNF5 (A0A6I8NRR8), ENSOANG00000049773.1 (A0A6I8NSV0), RNF114 (A0A6I8NT96), SOCS2 (A0A6I8NTL5), PELI3 (A0A6I8NVA1), ENSOANG00000046609.1 (A0A6I8NX17), MARCHF9 (A0A6I8NYA6), KLHL21 (A0A6I8P0U1), RBCK1 (A0A6I8P0V7), ANAPC2 (A0A6I8P4G5), ENSOANG00000046725.1 (A0A6I8P5V0), SIAH2 (A0A6I8P7Q7), DTX1 (A0A6I8P7W4), ENSOANG00000050696.1 (A0A6I8P8A8), SIAH3 (A0A6I8P9Z5), CISH (A0A6I8PB42), ASB4 (A0A6I8PBN2), DCAF11 (A0A6I8PL89), MARCHF4 (A0A6I8PNE9), DTX4 (A0A6I8PNV3)

Pathway: protein ubiquitination (protein modification) in Ornithorhynchus anatinus.
